Organism: Anthoceros agrestis
Source: MapMan bin assignment (PLAZA 5.0)

Genes assigned to this bin (1):
- AagrBONN_evm.TU.Sc2ySwM_362.2737

MapMan bin: Cell cycle organisation > DNA replication > maturation > auxiliary factor (JHS1/DNA2)
Identifier: 13.2.4.4
Parent bin: Cell cycle organisation > DNA replication > maturation
